Flagellar assembly - Acetobacter oryzifermentans
KEGG pathway asv02040
Organism: Acetobacter oryzifermentans (Prokaryotes > Bacteria > Alphaproteobacteria > Acetobacter)
Derived from the reference map by orthology, which does not show that the pathway is active here.
Only part of this genome's gene assignments is listed here.
Class: Cellular Processes > Cell motility

Genes:
WG31_05480: RNA polymerase subunit sigma [K03086]
